# LRRC52
Organism: Homo sapiens

Predicted complexes listed under this subunit:
- LRRC52, NETO1 [hu.MAP3]
- LRRC52, OR10A4 [hu.MAP3]
- LRRC52, TSPAN14 [hu.MAP3]
- LRRC52, NETO1, CRLF2 [hu.MAP3]
- LRRC52, NETO1, OR10A4 [hu.MAP3]